Vang01g07460 targets
Vigna angularis, PlantRegMap

Method: promoter motif matches that lie in conserved elements or pass the FunTFBS conservation filter

Targets with a functional binding site (FunTFBS) (181):
Vang0172s00590, Vang05g09730, Vang05g05460, Vang05g07290, Vang0763s00030, Vang0654s00040, Vang01g03940, Vang05g09390, Vang11g10310, Vang0065s00240, Vang07g06870, Vang0017s00950, Vang0045ss01590, Vang0022ss04500, Vang0021ss02350, Vang08g05420, Vang11g02460, Vang03g17510, Vang06g06230, Vang06g10190, Vang05g04260, Vang06g04830, Vang0011ss00350, Vang03g18090, Vang02g00200,
Vang0057ss00750, Vang11g14280, Vang04g08500, Vang0057ss00870, Vang11g07880, Vang0367s00030, Vang04g05290, Vang0206s00310, Vang07g03810, Vang10g02230, Vang0022ss02010, Vang0361s00220, Vang07g00360, Vang10g04470, Vang03g06970, Vang04g11520, Vang10g01980, Vang02g13150, Vang06g16920, Vang0026ss00400, Vang01g04850, Vang04g08800, Vang02g03050, Vang0236s00150, Vang0010ss02660,
Vang0076s00600, Vang07g02070, Vang08g04490, Vang06g23550, Vang0002ss02310, Vang02g14330, Vang0032ss02450, Vang06g07100, Vang0182s00490, Vang02g09550, Vang10g01220, Vang0041ss00350, Vang05g09300, Vang09g02780, Vang0010ss01490, Vang0411s00100, Vang0250s00180, Vang04g15290, Vang0069ss01390, Vang06g21500, Vang0084s00070, Vang04g03430, Vang11g02700, Vang06g13680, Vang0022ss03680,
Vang04g10070, Vang06g03940, Vang01g11570, Vang0364s00040, Vang0010ss01970, Vang03g00630, Vang0032ss00410, Vang11g14420, Vang09g00640, Vang0387s00070, Vang0010ss02700, Vang03g02970, Vang0103s00200, Vang0229s00360, Vang0145s00210, Vang09g01890, Vang0109s00170, Vang09g05970, Vang07g04840, Vang07g07550, Vang0319s00050, Vang0005s00780, Vang0022ss03930, Vang03g18100, Vang0021ss02790,
Vang0463s00040, Vang01g05980, Vang01g06710, Vang10g02720, Vang0002ss00320, Vang04g00290, Vang04g05720, Vang0022ss01400, Vang03g07300, Vang06g13080, Vang0069ss00840, Vang0063ss00690, Vang0039ss01090, Vang06g10850, Vang03g11140, Vang0069ss02220, Vang0318s00170, Vang0002ss00310, Vang0605s00020, Vang0005s00060, Vang01g05700, Vang0013ss00820, Vang03g03950, Vang05g10770, Vang1019s00020,
Vang11g17130, Vang05g04750, Vang0221s00250, Vang01g15840, Vang0010ss01220, Vang02g00100, Vang04g09270, Vang0346s00130, Vang0216s00180, Vang01g13760, Vang02g06850, Vang05g02210, Vang02g04180, Vang0627s00090, Vang0300s00220, Vang02g03620, Vang06g18030, Vang0064ss00360, Vang01g00510, Vang02g11570, Vang0256s00130, Vang0272s00040, Vang0002ss02020, Vang10g00240, Vang04g06300,
Vang0411s00080, Vang07g01260, Vang03g06930, Vang01g08730, Vang0145s00780, Vang05g03540, Vang03g07410, Vang0155s00040, Vang07g05000, Vang01g07670, Vang03g12160, Vang06g11000, Vang07g06370, Vang10g00460, Vang11g13160, Vang03g07320, Vang09g05700, Vang0082s00410, Vang04g12600, Vang11g16480, Vang10g02350, Vang02g06150, Vang11g05710, Vang01g06770, Vang05g00990,
Vang09g00160, Vang06g01500, Vang09g06950, Vang0002ss00290, Vang06g10010, Vang03g10180

Targets with a motif in a conserved element (696):
Vang0002ss00250, Vang0002ss00940, Vang0002ss01120, Vang0002ss01160, Vang0002ss01470, Vang0002ss01550, Vang0004ss00290, Vang0004ss00360, Vang0004ss00600, Vang0004ss00990, Vang0005s00190, Vang0005s00540, Vang0005s00700, Vang0005s00750, Vang0005s00920, Vang0005s01350, Vang0005s01610, Vang0005s01860, Vang0010ss00080, Vang0010ss00700, Vang0010ss00920, Vang0010ss01200, Vang0010ss01640, Vang0010ss01790, Vang0010ss02430,
Vang0010ss02800, Vang0010ss03190, Vang0011ss00010, Vang0011ss00310, Vang0013ss00090, Vang0013ss00580, Vang0013ss00710, Vang0016ss00080, Vang0017s00270, Vang0017s00920, Vang0017s01020, Vang0021ss00020, Vang0021ss00110, Vang0021ss00940, Vang0021ss01100, Vang0021ss01960, Vang0021ss02400, Vang0021ss02700, Vang0021ss02750, Vang0022ss00960, Vang0022ss01140, Vang0022ss03610, Vang0022ss04250, Vang0026ss00280, Vang0026ss00420,
Vang0026ss00610, Vang0027ss00330, Vang0027ss00630, Vang0027ss00840, Vang0029ss00060, Vang0029ss00180, Vang0029ss00210, Vang0029ss00290, Vang0030ss00300, Vang0030ss00320, Vang0032ss00700, Vang0032ss01770, Vang0032ss02020, Vang0032ss02040, Vang0032ss02200, Vang0032ss02340, Vang0032ss02420, Vang0033ss00050, Vang0033ss00280, Vang0033ss00420, Vang0033ss01390, Vang0039ss00190, Vang0039ss00780, Vang0039ss00890, Vang0039ss01000,
Vang0039ss01290, Vang0039ss01490, Vang0039ss01500, Vang0039ss01550, Vang0039ss01600, Vang0041s00040, Vang0041s00290, Vang0041ss00180, Vang0041ss00240, Vang0045ss00670, Vang0045ss00870, Vang0045ss00900, Vang0045ss00950, Vang0045ss01020, Vang0045ss01070, Vang0045ss01150, Vang0045ss01660, Vang0045ss01810, Vang0051s00250, Vang0051s00300, Vang0051s00400, Vang0051s00430, Vang0052ss00220, Vang0052ss00380, Vang0053ss00300,
Vang0057s00160, Vang0057s00490, Vang0057s00580, Vang0057ss00340, Vang0057ss00950, Vang0057ss01040, Vang0057ss01200, Vang0057ss02010, Vang0057ss02050, Vang0057ss02220, Vang0057ss02230, Vang0058ss00270, Vang0058ss00490, Vang0058ss00790, Vang0062ss00360, Vang0063ss00290, Vang0064ss00540, Vang0065s00450, Vang0065s00580, Vang0065ss00070, Vang0065ss00220, Vang0065ss00310, Vang0066ss00180, Vang0069ss00180, Vang0069ss00240,
Vang0069ss00250, Vang0069ss00390, Vang0069ss00440, Vang0069ss00560, Vang0069ss00630, Vang0069ss00730, Vang0069ss01040, Vang0069ss01110, Vang0069ss01120, Vang0069ss01180, Vang0069ss01760, Vang0069ss01940, Vang0069ss02030, Vang0070s00300, Vang0071ss00590, Vang0071ss00730, Vang0071ss00840, Vang0076s00030, Vang0076s00040, Vang0076s00270, Vang0084s00290, Vang0084s00360, Vang0087s00300, Vang0090s00400, Vang0103s00310,
Vang0110s00260, Vang0110s00410, Vang0112s00050, Vang0112s00090, Vang0121s00490, Vang0121s00560, Vang0121s00750, Vang0126s00060, Vang0126s00090, Vang0134s00100, Vang0134s00590, Vang0134s00630, Vang0145s00550, Vang0145s00580, Vang0145s00690, Vang0155s00350, Vang0159s00160, Vang0162s00240, Vang0164s00010, Vang0164s00160, Vang0164s00240, Vang0172s00420, Vang0172s00560, Vang0173s00040, Vang0173s00150,
Vang0173s00270, Vang0174s00240, Vang0174s00270, Vang0174s00310, Vang0176s00320, Vang0190s00110, Vang0190s00150, Vang0190s00310, Vang0191s00150, Vang01g00170, Vang01g01060, Vang01g01220, Vang01g01860, Vang01g02100, Vang01g02220, Vang01g03310, Vang01g04900, Vang01g05210, Vang01g05820, Vang01g07300, Vang01g07340, Vang01g07740, Vang01g08190, Vang01g08280, Vang01g08370,
Vang01g08570, Vang01g08660, Vang01g09850, Vang01g10660, Vang01g11120, Vang01g11170, Vang01g11350, Vang01g11910, Vang01g11980, Vang01g12650, Vang01g13530, Vang01g14970, Vang01g15070, Vang01g15710, Vang01g16300, Vang01g16440, Vang01g17460, Vang01g18220, Vang01g18730, Vang01g19120, Vang0200s00320, Vang0204s00120, Vang0206s00110, Vang0217s00150, Vang0228s00210,
Vang0228s00240, Vang0236s00390, Vang0238s00050, Vang0254s00100, Vang0255s00240, Vang0263s00050, Vang0268s00410, Vang0278s00100, Vang0286s00070, Vang0291s00050, Vang0293s00110, Vang0295s00030, Vang02g00010, Vang02g00150, Vang02g01060, Vang02g01530, Vang02g01880, Vang02g02010, Vang02g03410, Vang02g04240, Vang02g04770, Vang02g04820, Vang02g04960, Vang02g06430, Vang02g07780,
Vang02g07810, Vang02g07910, Vang02g08370, Vang02g08510, Vang02g08700, Vang02g08920, Vang02g09160, Vang02g09540, Vang02g09740, Vang02g09840, Vang02g10040, Vang02g10090, Vang02g10480, Vang02g11360, Vang02g11880, Vang02g12510, Vang02g12730, Vang02g13160, Vang02g13400, Vang02g13450, Vang02g13580, Vang02g14770, Vang02g14990, Vang02g15120, Vang02g15390,
Vang02g15500, Vang02g15570, Vang02g15620, Vang02g15760, Vang0300s00010, Vang0300s00020, Vang0308s00250, Vang0309s00230, Vang0309s00330, Vang0336s00030, Vang0349s00230, Vang0352s00120, Vang0361s00040, Vang0361s00250, Vang0364s00050, Vang0367s00010, Vang0372s00010, Vang0380s00110, Vang0397s00070, Vang03g00200, Vang03g00210, Vang03g00240, Vang03g00860, Vang03g02720, Vang03g02820,
Vang03g02870, Vang03g03360, Vang03g03550, Vang03g03630, Vang03g03640, Vang03g04240, Vang03g04490, Vang03g04660, Vang03g04790, Vang03g04840, Vang03g05180, Vang03g05220, Vang03g05300, Vang03g05660, Vang03g05850, Vang03g05880, Vang03g05890, Vang03g07080, Vang03g07350, Vang03g07500, Vang03g07880, Vang03g09000, Vang03g09310, Vang03g09400, Vang03g09710,
Vang03g10720, Vang03g10810, Vang03g11640, Vang03g12610, Vang03g12740, Vang03g12930, Vang03g13330, Vang03g13770, Vang03g14100, Vang03g14390, Vang03g14450, Vang03g14520, Vang03g15280, Vang03g15460, Vang03g15500, Vang03g17050, Vang03g17750, Vang0407s00190, Vang0429s00100, Vang0452s00070, Vang0452s00100, Vang0453s00140, Vang0459s00080, Vang0471s00050, Vang0483s00150,
Vang0490s00190, Vang04g00270, Vang04g00300, Vang04g00860, Vang04g01280, Vang04g01840, Vang04g01850, Vang04g02220, Vang04g02290, Vang04g02610, Vang04g03580, Vang04g04360, Vang04g05840, Vang04g06260, Vang04g06770, Vang04g07880, Vang04g08710, Vang04g08760, Vang04g08900, Vang04g09350, Vang04g09900, Vang04g10020, Vang04g10820, Vang04g12150, Vang04g12300,
Vang04g12400, Vang04g13580, Vang04g14000, Vang04g14870, Vang04g15270, Vang04g15820, Vang04g16240, Vang04g16450, Vang04g16470, Vang04g16660, Vang04g16760, Vang04g16790, Vang04g17150, Vang04g17190, Vang04g17810, Vang04g17950, Vang0533s00020, Vang0535s00070, Vang0537s00070, Vang0538s00050, Vang0541s00020, Vang0557s00010, Vang0562s00070, Vang0586s00020, Vang0589s00090,
Vang05g00420, Vang05g00480, Vang05g00520, Vang05g00940, Vang05g00950, Vang05g01300, Vang05g01510, Vang05g01920, Vang05g02020, Vang05g02130, Vang05g02550, Vang05g02670, Vang05g02780, Vang05g02960, Vang05g03220, Vang05g03260, Vang05g03320, Vang05g03360, Vang05g03400, Vang05g03660, Vang05g04680, Vang05g05020, Vang05g05090, Vang05g05330, Vang05g05340,
Vang05g05420, Vang05g06000, Vang05g06550, Vang05g06780, Vang05g06820, Vang05g07210, Vang05g07330, Vang05g07370, Vang05g07450, Vang05g07890, Vang05g07990, Vang05g08290, Vang05g08390, Vang05g09230, Vang05g09620, Vang05g09910, Vang05g10460, Vang05g10640, Vang0607s00080, Vang0615s00090, Vang0627s00070, Vang0647s00040, Vang0648s00030, Vang0648s00060, Vang0652s00070,
Vang0655s00030, Vang0655s00060, Vang0660s00040, Vang0669s00030, Vang0669s00050, Vang0669s00060, Vang0678s00010, Vang0678s00050, Vang0691s00050, Vang0694s00010, Vang06g00190, Vang06g00730, Vang06g00750, Vang06g01160, Vang06g01580, Vang06g02000, Vang06g02390, Vang06g03090, Vang06g03100, Vang06g03180, Vang06g03220, Vang06g03280, Vang06g03500, Vang06g03780, Vang06g04710,
Vang06g05080, Vang06g05520, Vang06g05570, Vang06g05920, Vang06g06350, Vang06g06390, Vang06g06490, Vang06g07330, Vang06g07500, Vang06g07740, Vang06g07920, Vang06g07990, Vang06g08110, Vang06g08250, Vang06g08790, Vang06g09700, Vang06g09870, Vang06g09890, Vang06g10750, Vang06g12870, Vang06g13250, Vang06g13380, Vang06g14150, Vang06g14250, Vang06g14330,
Vang06g14470, Vang06g14640, Vang06g14760, Vang06g14830, Vang06g15020, Vang06g16210, Vang06g17590, Vang06g17730, Vang06g18120, Vang06g18470, Vang06g18680, Vang06g18700, Vang06g18880, Vang06g19020, Vang06g19610, Vang06g20110, Vang06g21130, Vang06g21190, Vang06g21210, Vang06g21600, Vang06g21630, Vang06g22180, Vang06g22260, Vang06g22770, Vang06g22840,
Vang06g23170, Vang06g23400, Vang06g23670, Vang06g24010, Vang06g24720, Vang06g24880, Vang06g25060, Vang06g25340, Vang06g25440, Vang06g25690, Vang06g26000, Vang0718s00040, Vang0733s00020, Vang0753s00010, Vang0759s00020, Vang0767s00010, Vang0774s00050, Vang0795s00050, Vang07g01030, Vang07g01410, Vang07g01540, Vang07g01720, Vang07g01840, Vang07g01900, Vang07g01990,
Vang07g02810, Vang07g02820, Vang07g03230, Vang07g03380, Vang07g03500, Vang07g03840, Vang07g03890, Vang07g03930, Vang07g04220, Vang07g04300, Vang07g04340, Vang07g04680, Vang07g04730, Vang07g04990, Vang07g05800, Vang07g07110, Vang07g07200, Vang07g07450, Vang07g07720, Vang07g07920, Vang07g08340, Vang07g08350, Vang07g08460, Vang07g08520, Vang0810s00010,
Vang0857s00020, Vang0857s00080, Vang0871s00050, Vang0897s00070, Vang08g00150, Vang08g00400, Vang08g00460, Vang08g00800, Vang08g00810, Vang08g00880, Vang08g00910, Vang08g00930, Vang08g01990, Vang08g02210, Vang08g02800, Vang08g03810, Vang08g04610, Vang08g04690, Vang08g05060, Vang08g05300, Vang08g05470, Vang08g05890, Vang08g05960, Vang08g06770, Vang08g06790,
Vang0900s00020, Vang0907s00030, Vang0920s00010, Vang0922s00020, Vang0924s00020, Vang0925s00020, Vang0934s00040, Vang0937s00020, Vang0954s00010, Vang0958s00070, Vang09g00770, Vang09g00780, Vang09g01530, Vang09g02460, Vang09g03120, Vang09g03470, Vang09g03530, Vang09g03550, Vang09g03940, Vang09g04480, Vang09g04950, Vang09g04990, Vang09g05350, Vang09g08640, Vang09g08730,
Vang1031s00010, Vang1097s00020, Vang10g00330, Vang10g00450, Vang10g00500, Vang10g00960, Vang10g01160, Vang10g01910, Vang10g02060, Vang10g02650, Vang10g03160, Vang10g03210, Vang10g03320, Vang10g03600, Vang10g03680, Vang10g07270, Vang1189s00020, Vang11g00130, Vang11g00370, Vang11g00580, Vang11g01360, Vang11g01830, Vang11g01930, Vang11g01940, Vang11g02060,
Vang11g02160, Vang11g02920, Vang11g02990, Vang11g03780, Vang11g04260, Vang11g04670, Vang11g05170, Vang11g05820, Vang11g05940, Vang11g06000, Vang11g06230, Vang11g06480, Vang11g06540, Vang11g06610, Vang11g06650, Vang11g07200, Vang11g08010, Vang11g08500, Vang11g08760, Vang11g09000, Vang11g10120, Vang11g10290, Vang11g10450, Vang11g10620, Vang11g10900,
Vang11g12220, Vang11g12740, Vang11g13230, Vang11g13590, Vang11g14370, Vang11g14580, Vang11g14700, Vang11g14860, Vang11g15110, Vang11g15360, Vang11g16460, Vang11g16780, Vang11g16880, Vang11g16960, Vang11g17040, Vang11g17180, Vang1225s00010, Vang1290s00010, Vang1303s00010, Vang1330s00010, Vang1343s00010
